MapMan bin: Cell cycle organisation > mitosis and meiosis > meiotic recombination > meiotic double strand break initiation > meiotic topoisomerase-VI complex
Species: Erigeron canadensis
Database: MapMan bin assignment (PLAZA 5.0)
Identifier: 13.3.5.2.1
Parent bin: Cell cycle organisation > mitosis and meiosis > meiotic recombination > meiotic double strand break initiation
Child terms with annotated genes: Cell cycle organisation > mitosis and meiosis > meiotic recombination > meiotic double strand break initiation > meiotic topoisomerase-VI complex > component a/SPO11 (2); Cell cycle organisation > mitosis and meiosis > meiotic recombination > meiotic double strand break initiation > meiotic topoisomerase-VI complex > component b/MTOP6b (1); Cell cycle organisation > mitosis and meiosis > meiotic recombination > meiotic double strand break initiation > meiotic topoisomerase-VI complex > accessory component MIDGET (1)

Cell cycle organisation > mitosis and meiosis > meiotic recombination > meiotic double strand break initiation > meiotic topoisomerase-VI complex > component a/SPO11 (2):
- ECA233G6039
- ECA236G2484

Cell cycle organisation > mitosis and meiosis > meiotic recombination > meiotic double strand break initiation > meiotic topoisomerase-VI complex > component b/MTOP6b (1):
ECA234G3669

Cell cycle organisation > mitosis and meiosis > meiotic recombination > meiotic double strand break initiation > meiotic topoisomerase-VI complex > accessory component MIDGET (1):
- ECA238G0260
